MapMan bin: Protein biosynthesis > ribosome biogenesis > large ribosomal subunit (LSU) > LSU proteome > component RPL26
Species: Medicago truncatula
Database: MapMan bin assignment (PLAZA 5.0)
Identifier: 17.1.2.1.26
Parent bin: Protein biosynthesis > ribosome biogenesis > large ribosomal subunit (LSU) > LSU proteome

Genes assigned to this bin (4):
- Medtr5g015570
- Medtr4g126220
- Medtr2g012450
- Medtr5g096540
